AGORA2 Staphylococcus vitulinus F1028: Drug metabolism
Organism: Staphylococcus vitulinus F1028
6 reactions and 3 genes.

reaction | equation | compartment | EC | gene rule | PMID
5-aminosalicylic acid acetylation | 5-Aminosalicylic Acid (Mesalamine) + Acetyl-CoA → N-Acetyl-5-Aminosalicylic Acid + CoA | cytosol | - | 1167632.5.2390_48.peg | -
Chloramphenicol Microbiota nitroreduction | Chloramphenicol + H+ + NADPH ⇌ H2O + NADP+ + Nitrosochloramphenicol | cytosol | - | 1167632.5.1139.peg | -
Clonazepam Microbiota nitroreduction | Clonazepam + 3 H+ + 3 NADPH ⇌ 7-Aminoclonazepam + 2 H2O + 3 NADP+ | cytosol | - | 1167632.5.1139.peg | -
Cytidine Deaminase (Gemcitabine) | Gemcitabine + H2O + H+ → 2,2-Difluorodeoxyuridine + Ammonium | cytosol | - | 1167632.5.140.peg | -
5-aminosalicylic acid acetylation | Acetyl-CoA + Isoniazid ⇌ N-Acetylisoniazid + CoA | cytosol | - | 1167632.5.2390_48.peg | -
Nitrazepam Microbiota nitroreduction | 3 H+ + 3 NADPH + Nitrazepam, Benzalin, Neozepam ⇌ 7-Amino Nitrozepam + 2 H2O + 3 NADP+ | cytosol | - | 1167632.5.1139.peg | -